Selenocompound metabolism - Burkholderia anthina
KEGG pathway bann00450
Organism: Burkholderia anthina (Prokaryotes > Bacteria > Betaproteobacteria > Burkholderia)
Derived from the reference map by orthology, which does not show that the pathway is active here.
Only part of this genome's gene assignments is listed here.
Class: Metabolism > Metabolism of other amino acids

## Reactions
- L-Selenocysteine => L-Alanine + Hydrogen selenide. L-Selenocysteine + Reduced acceptor <=> Hydrogen selenide + L-Alanine + Acceptor (R03599, EC 4.4.1.16). Catalysed by cysteine desulfurase / selenocysteine lyase: JFN94_20355.
- Hydrogen selenide => Selenophosphoric acid. ATP + Hydrogen selenide + H2O <=> AMP + Selenophosphoric acid + Orthophosphate (R03595, EC 2.7.9.3). Catalysed by selenide, water dikinase: selD (JFN94_17130).
- Selenate => Adenylyl selenate. ATP + Selenate <=> Diphosphate + Adenylyl selenate (R04929, EC 2.7.7.4). Catalysed by bifunctional enzyme CysN/CysC: cysN (JFN94_11160); sulfate adenylyltransferase subunit 2: cysD (JFN94_11155), cysD (JFN94_12725).
- L-Selenocystathionine => Selenohomocysteine. L-Selenocystathionine + H2O <=> Selenohomocysteine + Ammonia + Pyruvate (R04941, EC 4.4.1.13). Catalysed by cysteine-S-conjugate beta-lyase: JFN94_08965, metC (JFN94_28420).
- Selenohomocysteine => L-Selenomethionine. Selenohomocysteine + 5-Methyltetrahydropteroyltri-L-glutamate <=> L-Selenomethionine + Tetrahydropteroyltri-L-glutamate (R09365, EC 2.1.1.14). Catalysed by 5-methyltetrahydropteroyltriglutamate--homocysteine methyltransferase: metE (JFN94_16750).
- L-Selenomethionine => Selenomethionyl-tRNA(Met). ATP + L-Selenomethionine + tRNA(Met) <=> AMP + Diphosphate + Selenomethionyl-tRNA(Met) (R04773, EC 6.1.1.10). Catalysed by methionyl-tRNA synthetase: metG (JFN94_12530).
- Selenite => Hydrogen selenide. Hydrogen selenide + 3 NADP+ + 3 H2O <=> Selenite + 3 NADPH + 5 H+ (R03596, EC 1.8.1.9). Catalysed by thioredoxin reductase (NADPH): trxB (JFN94_04650).
- Methylselenic acid => Methaneselenol. 2 NADPH + 2 H+ + Methylselenic acid <=> 2 NADP+ + 2 H2O + Methaneselenol (R09372, EC 1.8.1.9). Catalysed by thioredoxin reductase (NADPH): trxB.
